3,4-dihydroxybenzoate biosynthesis in Grimontia celer

Class: Aromatic compound metabolism. Proteins placed by automatic annotation (unreviewed entries).

Sub-pathway: 3,4-dihydroxybenzoate from 3-dehydroquinate
Step 2 of 2: 3-dehydroshikimate dehydratase (EC 4.2.1.118). Genes: lly (GCE9029_00967, A0A128EX92)
  3-dehydroshikimate = 3,4-dihydroxybenzoate + H2O [RHEA:24848]
